D-alanine biosynthesis in Leptospira neocaledonica

Class: Amino-acid biosynthesis. Proteins placed by automatic annotation (unreviewed entries).

Sub-pathway: D-alanine from L-alanine
Step 1 of 1: alanine racemase (EC 5.1.1.1). Genes: alr (CH365_14310, A0A2M9ZWY6)
  L-alanine = D-alanine [RHEA:20249]
